Organism: Dioscorea dumetorum
Source: MapMan bin assignment (PLAZA 5.0)

Genes assigned to this bin (1):
- DDU613G0373

MapMan bin: Chromatin organisation > post-translational histone modification > histone lysine methylation > JmjC group histone demethylase activities > histone demethylase (PKDM11)
Identifier: 12.3.3.8.7
Parent bin: Chromatin organisation > post-translational histone modification > histone lysine methylation > JmjC group histone demethylase activities
